Type III secretion system in Parashewanella tropica MEBiC05444

Genome GCF_004358445.1 (Gammaproteobacteria); 22 of 37 orthologous groups present.

- FlgN, Flagellar biosynthesis/type III secretory pathway chaperone FlgN (COG3418): E2H97_RS13320 (WP_133407584.1, 141 aa)
- MltE, Lytic murein transglycosylase or regulatory protein (may contain LysM/invasin domain), includes type III secretion system proteins IagB/IpgF/YsaH (COG0741): E2H97_RS15295 (WP_133407934.1, 398 aa)
- LcrH, Type III secretion system chaperone LcrH/SycD/CesD/SicA/SscA/SscB, contains TPR repeats (COG6021): E2H97_RS01300 (WP_133405447.1, 160 aa), E2H97_RS02275 (WP_133405624.1, 157 aa)
- SctD, Type III secretion system inner ring protein YscD/PrgH/EscD/HrpQ, SctD family (COG6011): E2H97_RS15565 (WP_133407983.1, 402 aa)
- SctE, Type III secretion system needle tip translocon YopB/SipB/EspD/SseC/AopB, SctE family (COG5613): E2H97_RS02270 (WP_133405623.1, 536 aa)
- SctF, Type III secretion system needle protein YscF/PrgI/MxiH/EscF/SsaG, SctF family (COG6012): E2H97_RS15540 (WP_121838954.1, 71 aa)
- SctG, Type III secretion system pilotin YscW/InvH/MxiM, SctG/YbaY family (COG3126): E2H97_RS07400 (WP_133406557.1, 126 aa)
- SctI, Type III secretion system inner rod protein YscI/LcrO/PrgJ/MxiI/HrpB, SctI family (COG6013): E2H97_RS15530 (WP_133407977.1, 119 aa)
- SctJ, Type III secretion system inner ring protein YscJ/PrgK/MxiJ/HrcJ, SctJ family (COG4669): E2H97_RS15525 (WP_133407976.1, 241 aa)
- SctL, Flagellar biosynthesis/Type III secretion system stator protein FliH/YscL/OrgB/HrpE, SctL family (COG1317): E2H97_RS13540 (WP_133407625.1, 290 aa)
- SctN, Flagellar biosynthesis/Type III secretion system ATPase FliI/YscN/InvC/EscN, SctN family (COG1157): E2H97_RS13535 (WP_133407624.1, 445 aa), E2H97_RS15495 (WP_133408674.1, 445 aa)
- SctQ, Flagellar biosynthesis/Type III secretion system protein FliN/YscQ/SpaO/HrcQ, SctQ family (COG1886): E2H97_RS13510 (WP_133407620.1, 123 aa)
- SctR, Type III secretion system protein YscR/SpaP/EscR/HrcR, SctR family (COG4790): E2H97_RS00105 (WP_133405238.1, 216 aa)
- SctS, Type III secretion system protein YscS/SpaQ/EscS/HrcS, SctS family (COG4794): E2H97_RS00110 (WP_133405239.1, 88 aa)
- SctT, Type III secretion system protein YscT/SpaR/EscT/HrcT, SctT family (COG4791): E2H97_RS00115 (WP_246029033.1, 269 aa)
- SctU, Type III secretion system protein YscU/SpaS/EscU/HrcU, SctU family (COG4792): E2H97_RS00120 (WP_133405240.1, 382 aa)
- SctV, Type III secretion system gate protein YscV/InvA/EscV/HrcV, SctV family (COG4789): E2H97_RS15500 (WP_133407971.1, 685 aa)
- SctW, Type III secretion system gate keeper YopN/LcrE/InvE/HrpJ, SctW family (COG6017): E2H97_RS15510 (WP_133407973.1, 341 aa)
- TyeA, Type III secretion system gate regulator TyeA, interacts with or fused to YopN/HrpJ/SctW (COG6024): E2H97_RS15510 (WP_133407973.1, 341 aa)
- YopH, Type III secretion system effector, protein-tyrosine-phosphatase YopH (COG5599): E2H97_RS02335 (WP_170308224.1, 434 aa), E2H97_RS13350 (WP_170308307.1, 384 aa)
- YopT, Type III secretion system effector YopT, cysteine protease C58 family (COG6029): E2H97_RS01185 (WP_133405431.1, 258 aa)
- YscB, Type III secretion system pore protein YscB, YscB/CesT family (COG6020): E2H97_RS05000 (WP_133406123.1, 162 aa)
Not found in this genome: LcrQ (COG6030), SctA (COG6009), SctB (COG6010), SctK (COG6014), SctO (COG6015), SctP (COG6016), SycN (COG6023), YlqH (COG2257), YopE (COG6025), YopM (COG4886), YopP (COG6026), YopR (COG6028), YscE (COG6019), YscG (COG6018), YscX (COG6022)
